# Biosynthesis of siderophore group nonribosomal peptides - Desulfococcus multivorans
KEGG pathway dml01053
Organism: Desulfococcus multivorans (Prokaryotes > Bacteria > Thermodesulfobacteriota > Desulfococcus)
Genes are placed on KEGG's reference pathway by orthology. The organism may not use every step.
Class: Metabolism > Metabolism of terpenoids and polyketides

Reactions:
2,3-Dihydroxybenzoate => Enterochelin. 6 ATP + 3 2,3-Dihydroxybenzoate + 3 L-Serine <=> Enterochelin + 6 AMP + 6 Diphosphate (R07644, EC 6.3.2.14). Catalysed by 2,3-dihydroxybenzoate---[aryl-carrier protein] ligase: Dmul_39330.
